One subsystem of AGORA2 Sediminibacterium salmoneum NBRC 103935, a genome-scale metabolic model of Sediminibacterium salmoneum NBRC 103935, version 2.01: 12 reactions and 16 genes.

1. 1-Pyrroline-4-hydroxy-2-carboxylate aminohydrolase (decyclizing), EC 3.5.4.22
   1-Pyrroline-4-hydroxy-2-carboxylate + H2O + H+ ⇌ 2,5-Dioxopentanoate + Ammonium  (cytosol)
   Genes: P767_RS0111285

2. trans-4-Hydroxy-L-proline 2-epimerase, EC 5.1.1.8
   trans-4-hydroxy-L-proline ⇌ cis-4-Hydroxy-D-proline  (cytosol)
   Genes: P767_RS0111295

3. acetylglutamate kinase, EC 2.7.2.8
   N-acetyl-L-glutamate(2-) + ATP → N-acetyl-L-gamma-glutamyl phosphate(3-) + ADP  (cytosol)
   Genes: P767_RS0113140

4. acetylornithine transaminase, EC 2.6.1.11
   N(2)-acetyl-L-ornithine + 2-Oxoglutarate ⇌ 2-acetamido-5-oxopentanoate + L-glutamate  (cytosol)
   Genes: P767_RS0113130

5. allophanate hydrolase, EC 3.5.1.54
   Allophanate + H2O + 3 H+ → 2 CO2 + 2 Ammonium  (cytosol)
   Genes: P767_RS0111885 and P767_RS0111880

6. Arginine deiminase, EC 3.5.3.6
   L-arginine + H2O → L-citrulline + Ammonium  (cytosol)
   Genes: P767_RS0104835

7. arginine decarboxylase, EC 4.1.1.19
   L-arginine + H+ → agmatinium(2+) + CO2  (cytosol)
   Genes: P767_RS0103685

8. Agmantine deiminase, EC 3.5.3.12
   agmatinium(2+) + H2O → N-Carbamoylputrescine + Ammonium  (cytosol)
   Genes: P767_RS0103760

9. agmatinase, EC 3.5.3.11
   agmatinium(2+) + H2O → Putrescine + Urea  (cytosol)
   Genes: P767_RS0105695

10. L-Erythro-4-Hydroxyglutamate:2-Oxoglutarate Aminotransferase, EC 2.6.1.1
   2-Oxoglutarate + erythro-4-hydroxy-L-glutamate(1-) → 4-hydroxy-2-oxoglutarate(2-) + L-glutamate  (cytosol)
   Genes: P767_RS0111840 or P767_RS0100485 or P767_RS0104225 or P767_RS0111975 or P767_RS0102180

11. ornithine transaminase, EC 2.6.1.13
   2-Oxoglutarate + Ornithine → L-Glutamate 5-semialdehyde + L-glutamate  (cytosol)
   Genes: P767_RS0105455

12. L-ProlineNADP+ 5-oxidoreductase, EC 1.5.1.2
   NADP+ + L-proline ⇌ 1-Pyrroline-5-carboxylate + 2 H+ + NADPH  (cytosol)

Subsystem: Arginine and proline metabolism